A KEGG organism pathway
Organism: Gossypium hirsutum (upland cotton) (Eukaryotes > Plants > Eudicots > Mallow family)
The steps and any description are KEGG's general ones. This genome's genes are matched to them by orthology.

## Genes
107904239: LOW QUALITY PROTEIN: dipeptidyl aminopeptidase 4-like [K01278; EC 3.4.14.5]
107937613: LOW QUALITY PROTEIN: dipeptidyl aminopeptidase 4 [K01278; EC 3.4.14.5]
107941651: protein ELC-like [K12183]
107955341: protein ELC [K12183]
107955479: protein ELC-like [K12183]
121207641: protein ELC-like [K12183]
121218622: protein ELC-like [K12183]
121222498: protein ELC-like [K12183]
107893321: vacuolar protein sorting-associated protein 32 homolog 2 [K12194]
107901143: vacuolar protein sorting-associated protein 32 homolog 2 [K12194]
107907163: vacuolar protein sorting-associated protein 32 homolog 2 [K12194]
107931992: vacuolar protein sorting-associated protein 32 homolog 2 [K12194]
107932186: vacuolar protein sorting-associated protein 32 homolog 2 [K12194]
107932811: vacuolar protein sorting-associated protein 32 homolog 2-like [K12194]
107940195: vacuolar protein sorting-associated protein 32 homolog 2 [K12194]
107958732: vacuolar protein sorting-associated protein 32 homolog 2 [K12194]
107962691: vacuolar protein sorting-associated protein 32 homolog 2 [K12194]
121231936: vacuolar protein sorting-associated protein 32 homolog 2-like [K12194]
107897361: ESCRT-related protein CHMP1B [K12197]
107906124: ESCRT-related protein CHMP1B-like [K12197]
107916345: ESCRT-related protein CHMP1B [K12197]
107937287: ESCRT-related protein CHMP1B [K12197]
107941017: ESCRT-related protein CHMP1B [K12197]
121218659: ESCRT-related protein CHMP1B-like [K12197]
107909556: vacuolar-sorting protein BRO1 [K12200]
107948240: vacuolar-sorting protein BRO1 [K12200]
107922970: charged multivesicular body protein 7 isoform X1 [K15053]
107944041: charged multivesicular body protein 7-like isoform X1 [K15053]

Name of this pathway: Virion - Hepatitis viruses - Gossypium hirsutum (upland cotton)
KEGG pathway ghi03272
Class: Genetic Information Processing > Information processing in viruses
